Organism: Durio zibethinus
Source: MapMan bin assignment (PLAZA 5.0)

Genes assigned to this bin (6):
Duzib116G0676, Duzib147G0901, Duzib264G0075, Duzib093G1077, Duzib041G0789, Duzib187G0265

MapMan bin: Cellular respiration > oxidative phosphorylation > NADH dehydrogenase complex > non-core modules > carbonic anhydrase component (gamma-CA)
Identifier: 2.4.1.4.10
Parent bin: Cellular respiration > oxidative phosphorylation > NADH dehydrogenase complex > non-core modules
